Organism: Miscanthus sinensis
Source: MapMan bin assignment (PLAZA 5.0)

Genes assigned to this bin (2):
- Misin07G516500
- Misin07G516700

MapMan bin: Protein homeostasis > ubiquitin-proteasome system > 26S proteasome > 19S regulatory particle > ATPase components > regulatory component RPT1
Identifier: 19.2.5.2.1.1
Parent bin: Protein homeostasis > ubiquitin-proteasome system > 26S proteasome > 19S regulatory particle > ATPase components
